Organism: Acinetobacter guerrae. Proteins placed by automatic annotation (unreviewed entries).

Sub-pathway: IMP from hypoxanthine
Step 1 of 1: hypoxanthine phosphoribosyltransferase (EC 2.4.2.8). Genes: hpt (D7V21_14350, A0A3A8ES52)
  IMP + diphosphate = hypoxanthine + 5-phospho-alpha-D-ribose 1-diphosphate [RHEA:17973]
  GMP + diphosphate = guanine + 5-phospho-alpha-D-ribose 1-diphosphate [RHEA:25424]

Pathway: IMP biosynthesis via salvage pathway (purine metabolism) in Acinetobacter guerrae.
